Valine, leucine and isoleucine degradation in Paenibacillus swuensis DY6
Subsystem of EMBL GEMs Paenibacillus swuensis DY6, a genome-scale metabolic model of Paenibacillus swuensis DY6. It holds 7 reactions and 6 genes.
The model file names no subsystems; reactions are grouped by the subsystem or pathway that their identifiers have in BiGG, VMH, KEGG or MetaCyc, so a group may be only a fragment of its pathway.

1. 3-hydroxyacyl-CoA dehydratase (3-hydroxyisobutyryl-CoA) (mitochondria) (ECOAH12), EC 4.2.1.17
   H2O + 2-Methylprop-2-enoyl-CoA → (S)-3-Hydroxyisobutyryl-CoA  (cytosol)

2. 2 Methylprop 2 enoyl CoA  2 Methylbut 2 enoyl CoA (ECOAH9ir), EC 4.2.1.17
   H2O + Trans-2-Methylbut-2-enoyl-CoA ⇌ (S)-3-Hydroxy-2-methylbutyryl-CoA  (cytosol)

3. 3 hydroxyacyl CoA dehydrogenase  2 Methylacetoacetyl CoA (HACD9), EC 1.1.1.35
   Nicotinamide adenine dinucleotide + (S)-3-Hydroxy-2-methylbutyryl-CoA ⇌ H+ + Nicotinamide adenine dinucleotide - reduced + 2-Methyl-3-acetoacetyl-CoA  (cytosol)
   Genes: WP_068608796.1

4. 2-Methylacetyl-CoA thiolase (MACCOAT), EC 2.3.1.9
   Coenzyme A + 2-Methyl-3-acetoacetyl-CoA → Acetyl-CoA + Propanoyl-CoA  (cytosol)
   Genes: WP_068608794.1

5. 2-oxoisovalerate dehydrogenase (acylating; 4-methyl-2-oxopentaoate) (OIVD1r), EC 1.2.1.25
   4-Methyl-2-oxopentanoate + Coenzyme A + Nicotinamide adenine dinucleotide → CO2 + Nicotinamide adenine dinucleotide - reduced + Isovaleryl-CoA  (cytosol)
   Genes: WP_068609396.1 and WP_068609398.1 and WP_068609400.1 and WP_082882623.1

6. 2-oxoisovalerate dehydrogenase (acylating; 3-methyl-2-oxobutanoate) (OIVD2), EC 1.2.1.25
   3-Methyl-2-oxobutanoate + Coenzyme A + Nicotinamide adenine dinucleotide → CO2 + Nicotinamide adenine dinucleotide - reduced + Isobutyryl-CoA  (cytosol)
   Genes: WP_068609396.1 and WP_068609398.1 and WP_068609400.1 and WP_082882623.1

7. 2-oxoisovalerate dehydrogenase (acylating; 3-methyl-2-oxopentanoate) (OIVD3), EC 1.2.1.25
   (S)-3-Methyl-2-oxopentanoate + Coenzyme A + Nicotinamide adenine dinucleotide → CO2 + Nicotinamide adenine dinucleotide - reduced + 2-Methylbutanoyl-CoA  (cytosol)
   Genes: WP_068609396.1 and WP_068609398.1 and WP_068609400.1 and WP_082882623.1

Genes: WP_068608796.1, WP_068608794.1, WP_068609396.1, WP_068609398.1, WP_068609400.1, WP_082882623.1